Acetoin degradation in Dictyobacter kobayashii

Class: Ketone degradation. Proteins placed by automatic annotation (unreviewed entries).

Other members. Genes: KDK_49950 (A0A402AQ84)
